A KEGG organism pathway
Organism: Rhodoferax sp. WC2427 (Prokaryotes > Bacteria > Betaproteobacteria > Rhodoferax)
Projected from a reference pathway through KEGG orthologs, so not all of it need apply to this organism.

Genes
* rnc (AB3G31_04500): (GenBank) ribonuclease III [K03685; EC 3.1.26.3]
* orn (AB3G31_07540): (GenBank) oligoribonuclease [K13288; EC 3.1.-.-]
* AB3G31_01350: PA4780 family RIO1-like protein kinase [K07178; EC 2.7.11.1]

This pathway is Ribosome biogenesis in eukaryotes - Rhodoferax sp. WC2427.
KEGG pathway rhof03008
Class: Genetic Information Processing > Translation
